Tp5g30530 targets
Thellungiella parvula, PlantRegMap

Method: promoter motif matches that lie in conserved elements or pass the FunTFBS conservation filter

Targets with a functional binding site (FunTFBS) (160):
Tp1g00590, Tp1g00820, Tp1g02090, Tp1g03230, Tp1g03240, Tp1g06550, Tp1g07030, Tp1g07040, Tp1g07370, Tp1g10100, Tp1g10500, Tp1g12890, Tp1g14100, Tp1g14280, Tp1g14290, Tp1g18420, Tp1g18590, Tp1g20280, Tp1g22640, Tp1g25280, Tp1g26180, Tp1g26370, Tp1g32030, Tp1g37280, Tp1g37580,
Tp1g38900, Tp1g39070, Tp2g02490, Tp2g10580, Tp2g10720, Tp2g13320, Tp2g13900, Tp2g22600, Tp2g22860, Tp2g24590, Tp2g25620, Tp2g27590, Tp2g28190, Tp2g28360, Tp2g28370, Tp2g28830, Tp3g00120, Tp3g00480, Tp3g01020, Tp3g02220, Tp3g03310, Tp3g03590, Tp3g04520, Tp3g05810, Tp3g06300,
Tp3g06850, Tp3g07040, Tp3g07280, Tp3g08840, Tp3g08990, Tp3g09380, Tp3g09800, Tp3g11760, Tp3g13290, Tp3g16990, Tp3g20780, Tp3g22270, Tp3g22290, Tp3g22750, Tp3g24060, Tp3g29400, Tp3g31090, Tp3g32340, Tp3g33480, Tp3g33490, Tp3g33910, Tp4g00550, Tp4g01040, Tp4g10110, Tp4g15280,
Tp4g15480, Tp4g20380, Tp4g22260, Tp4g22760, Tp4g23490, Tp4g24400, Tp4g24870, Tp4g28320, Tp4g28820, Tp5g00490, Tp5g02410, Tp5g04580, Tp5g06390, Tp5g06620, Tp5g07740, Tp5g10290, Tp5g12940, Tp5g13690, Tp5g23030, Tp5g24770, Tp5g27030, Tp5g27350, Tp5g28460, Tp5g28730, Tp5g29190,
Tp5g29390, Tp5g29990, Tp5g31130, Tp5g31140, Tp5g32170, Tp6g01650, Tp6g02670, Tp6g02980, Tp6g05390, Tp6g05550, Tp6g06760, Tp6g07090, Tp6g13300, Tp6g13310, Tp6g14650, Tp6g15210, Tp6g15570, Tp6g15630, Tp6g17500, Tp6g20840, Tp6g21410, Tp6g21420, Tp6g23200, Tp6g24440, Tp6g24450,
Tp6g25520, Tp6g26930, Tp6g30860, Tp6g31910, Tp6g32080, Tp6g34220, Tp6g35540, Tp6g35700, Tp7g00820, Tp7g05190, Tp7g09420, Tp7g12580, Tp7g12720, Tp7g12820, Tp7g16620, Tp7g16630, Tp7g19390, Tp7g19650, Tp7g20380, Tp7g20800, Tp7g20960, Tp7g21580, Tp7g22060, Tp7g22900, Tp7g23650,
Tp7g24360, Tp7g26310, Tp7g26500, Tp7g26630, Tp7g31130, Tp7g33020, Tp7g33520, Tp7g33550, Tp7g36440, Tp7g36730

Targets with a motif in a conserved element (210):
Tp4g27080, Tp5g02600, Tp2g12730, Tp2g00790, Tp4g19560, Tp5g14500, Tp5g04830, Tp3g16150, Tp6g15120, Tp1g04610, Tp1g27800, Tp1g39950, Tp1g41120, Tp5g25750, Tp7g16030, Tp6g18040, Tp6g03810, Tp6g09920, Tp4g12660, Tp1g04080, Tp6g18740, Tp5g00220, Tp3g27060, Tp2g12120, Tp5g25000,
Tp2g22000, Tp7g05120, Tp1g20390, Tp6g16970, Tp4g28850, Tp1g03630, Tp7g29350, Tp3g03660, Tp5g00090, Tp7g00100, Tp7g22580, Tp6g25990, Tp6g37500, Tp1g05580, Tp7g29200, Tp2g22780, Tp7g26760, Tp1g39150, Tp2g29900, Tp6g13810, Tp4g15350, Tp5g07830, Tp5g14720, Tp5g35430, Tp2g23200,
Tp3g23600, Tp4g22880, Tp1g13660, Tp7g18100, Tp6g26550, Tp6g23270, Tp6g14070, Tp6g27300, Tp6g39560, Tp7g00840, Tp4g15880, Tp3g17450, Tp2g26330, Tp3g07900, Tp4g23960, Tp2g11240, Tp1g33330, Tp6g40890, Tp1g25330, Tp5g34910, Tp4g20720, Tp7g35700, Tp4g22930, Tp4g02220, Tp3g21410,
Tp4g29640, Tp6g01160, Tp4g05830, Tp5g33160, Tp3g09900, Tp6g32620, Tp1g39160, Tp2g01310, Tp6g13730, Tp6g01170, Tp3g16420, Tp4g22840, Tp5g06810, Tp1g17240, Tp1g10700, Tp7g27640, Tp6g26560, Tp7g10090, Tp1g07820, Tp2g06520, Tp5g24940, Tp3g34060, Tp7g28220, Tp4g02380, Tp3g24610,
Tp5g24840, Tp2g27110, Tp5g29150, Tp3g15210, Tp2g24060, Tp3g28970, Tp3g11800, Tp7g29360, Tp3g20660, Tp1g15580, Tp4g28340, Tp5g10360, Tp2g12000, Tp6g23260, Tp4g29650, Tp6g32510, Tp6g36660, Tp5g25340, Tp5g23200, Tp2g10550, Tp6g29070, Tp7g05690, Tp6g35550, Tp5g36030, Tp7g37130,
Tp6g27490, Tp5g10980, Tp3g11900, Tp7g34570, Tp1g02430, Tp6g16830, Tp2g03530, Tp3g21420, Tp6g01730, Tp6g04320, Tp7g36090, Tp1g03330, Tp7g32510, Tp5g23350, Tp3g13840, Tp4g28330, Tp3g02000, Tp5g30720, Tp5g35210, Tp1g16580, Tp6g01700, Tp5g09320, Tp6g28730, Tp5g06170, Tp2g21690,
Tp1g26220, Tp6g24810, Tp4g27220, Tp5g09460, Tp1g27750, Tp6g39680, Tp3g21760, Tp7g36230, Tp4g02390, Tp1g03850, Tp1g02270, Tp3g06930, Tp3g11680, Tp3g13970, Tp7g35050, Tp7g26860, Tp7g16830, Tp1g16400, Tp5g01740, Tp4g02610, Tp4g22720, Tp7g19360, Tp5g28130, Tp4g20020, Tp3g19380,
Tp4g29050, Tp1g08140, Tp6g16710, Tp5g34590, Tp5g23360, Tp6g01720, Tp3g08030, Tp6g19840, Tp7g03540, Tp1g17120, Tp5g22330, Tp4g19960, Tp7g32250, Tp4g00880, Tp4g00870, Tp7g01190, Tp7g25770, Tp6g30630, Tp1g40300, Tp7g28380, Tp7g31350, Tp5g08530, Tp3g15220, Tp6g23590, Tp6g38790,
Tp3g12400, Tp7g15100, Tp7g25390, Tp2g13050, Tp5g01630, Tp5g08550, Tp7g33830, Tp1g05410, Tp3g11870, Tp3g31650
